Pathway: RNA degradation - Billgrantia sulfidoxydans
KEGG pathway hsx03018
Organism: Billgrantia sulfidoxydans (Prokaryotes > Bacteria > other Gammaproteobacteria > Billgrantia)
The steps and any description are KEGG's general ones. This genome's genes are matched to them by orthology.
Class: Genetic Information Processing > Folding, sorting and degradation

The correct processing, quality control and turnover of cellular RNA molecules are critical to many aspects in the expression of genetic information. In eukaryotes, two major pathways of mRNA decay exist and both pathways are initiated by poly(A) shortening of the mRNA. In the 5' to 3' pathway, this is followed by decapping which then permits the 5' to 3' exonucleolytic degradation of transcripts. In the 3' to 5' pathway, the exosome, a large multisubunit complex, plays a key role. The exosome exists in archaeal cells, too. In bacteria, endoribonuclease E, a key enzyme involved in RNA decay and processing, organizes a protein complex called degradosome. RNase E or R interacts with the phosphate-dependent exoribonuclease polynucleotide phosphorylase, DEAD-box helicases, and additional factors in the RNA-degrading complex.

[Genes]
* HNO51_15070: RNA pyrophosphohydrolase [K08311; EC 3.6.1.-]
* rne (HNO51_07595): ribonuclease E [K08300; EC 3.1.26.12]
* rhlB (HNO51_07805): ATP-dependent RNA helicase RhlB [K03732; EC 5.6.2.7]
* eno (HNO51_02785): phosphopyruvate hydratase [K01689; EC 4.2.1.11]
* pnp (HNO51_19675): polyribonucleotide nucleotidyltransferase [K00962; EC 2.7.7.8]
* HNO51_09775: DEAD/DEAH box helicase [K11927; EC 5.6.2.7]
* rnr (HNO51_04640): ribonuclease R [K12573; EC 3.1.13.1]
* HNO51_05700: DEAD/DEAH box helicase [K05592; EC 5.6.2.7]
* HNO51_09160: RecQ family ATP-dependent DNA helicase [K03654; EC 5.6.2.4]
* rho (HNO51_02595): transcription termination factor Rho [K03628]
* HNO51_09525: ribonuclease J [K12574; EC 3.1.-.-]
* dnaK (HNO51_19800): molecular chaperone DnaK [K04043]
* groL (HNO51_09120): chaperonin GroEL [K04077; EC 5.6.1.7]
* hfq (HNO51_14575): RNA chaperone Hfq [K03666]
* pcnB (HNO51_19645): polynucleotide adenylyltransferase PcnB [K00970; EC 2.7.7.19]
